Pathway: Acarbose and validamycin biosynthesis - Mycolicibacterium madagascariense
KEGG pathway mmag00525
Organism: Mycolicibacterium madagascariense (Prokaryotes > Bacteria > Actinomycetota > Mycolicibacterium)
Derived from the reference map by orthology, which does not show that the pathway is active here.
Class: Metabolism > Biosynthesis of other secondary metabolites

Reactions:
  D-Glucose 1-phosphate => dTDP-glucose. dTTP + D-Glucose 1-phosphate <=> Diphosphate + dTDP-glucose (R02328, EC 2.7.7.24). Catalysed by glucose-1-phosphate thymidylyltransferase: rfbA (MMAD_48210), rmlA (MMAD_06710).
  dTDP-glucose => dTDP-4-oxo-6-deoxy-D-glucose. dTDP-glucose <=> dTDP-4-oxo-6-deoxy-D-glucose + H2O (R06513, EC 4.2.1.46). Catalysed by dTDP-glucose 4,6-dehydratase: MMAD_10470.
